S-adenosyl-L-methionine biosynthesis in Anaplasma centrale str. Israel

Class: Amino-acid biosynthesis. Proteins placed by automatic annotation (unreviewed entries).

Other members. Genes: metK (ACIS_00113, D1ATD9)
